Coenzyme F0 biosynthesis in Streptomyces griseoflavus Tu4000

Class: Cofactor biosynthesis. Proteins placed by automatic annotation (unreviewed entries).

Member: 5-amino-6-(D-ribitylamino)uracil--L-tyrosine 4-hydroxyphenyl transferase (EC 2.5.1.147); 7,8-didemethyl-8-hydroxy-5-deazariboflavin synthase (EC 4.3.1.32). Genes: SSRG_03614 (D9XUH3)
  5-amino-6-(D-ribitylamino)uracil + L-tyrosine + S-adenosyl-L-methionine = 5-amino-5-(4-hydroxybenzyl)-6-(D-ribitylimino)-5,6-dihydrouracil + 2-iminoacetate + 5'-deoxyadenosine + L-methionine + H(+) [RHEA:55200]
  5-amino-5-(4-hydroxybenzyl)-6-(D-ribitylimino)-5,6-dihydrouracil + S-adenosyl-L-methionine = 7,8-didemethyl-8-hydroxy-5-deazariboflavin + 5'-deoxyadenosine + L-methionine + NH4(+) + H(+) [RHEA:55204]
